Pathway: Pyruvate metabolism - Aggregatimonas sangjinii
KEGG pathway asag00620
Organism: Aggregatimonas sangjinii (Prokaryotes > Bacteria > Bacteroidota > Aggregatimonas)
Genes are placed on KEGG's reference pathway by orthology. The organism may not use every step.
Class: Metabolism > Carbohydrate metabolism

Pyruvate oxidation, pyruvate => acetyl-CoA (module M00307, complete in this genome):
1) Pyruvate + Thiamin diphosphate => 2-(alpha-Hydroxyethyl)thiamine diphosphate. Pyruvate + Thiamin diphosphate <=> 2-(alpha-Hydroxyethyl)thiamine diphosphate + CO2 (R00014, EC 1.2.4.1). Catalysed by pyruvate dehydrogenase E1 component subunit alpha: pdhA (FGM00_01865); pyruvate dehydrogenase E1 component subunit beta: FGM00_02020.
2) 2-(alpha-Hydroxyethyl)thiamine diphosphate + Enzyme N6-(lipoyl)lysine <=> [Dihydrolipoyllysine-residue acetyltransferase] S-acetyldihydrolipoyllysine + Thiamin diphosphate (R03270, EC 1.2.4.1). Catalysed by pyruvate dehydrogenase E1 component subunit alpha: pdhA; pyruvate dehydrogenase E1 component subunit beta: FGM00_02020.
3) [Dihydrolipoyllysine-residue acetyltransferase] S-acetyldihydrolipoyllysine <=> Acetyl-CoA + Enzyme N6-(dihydrolipoyl)lysine. Acetyl-CoA + Enzyme N6-(dihydrolipoyl)lysine <=> CoA + [Dihydrolipoyllysine-residue acetyltransferase] S-acetyldihydrolipoyllysine (R02569, EC 2.3.1.12). Catalysed by pyruvate dehydrogenase E2 component (dihydrolipoyllysine-residue acetyltransferase): FGM00_01870.
Alternative to steps 1-3: Pyruvate => Acetyl-CoA. Pyruvate + CoA + NAD+ <=> Acetyl-CoA + CO2 + NADH + H+ (R00209, EC 1.2.1.104). Catalysed by pyruvate dehydrogenase E1 component subunit alpha: pdhA; pyruvate dehydrogenase E1 component subunit beta: FGM00_02020; dihydrolipoyl dehydrogenase: lpdA (FGM00_04145), lpdA (FGM00_08275); pyruvate dehydrogenase E2 component (dihydrolipoyllysine-residue acetyltransferase): FGM00_01870.
4) Enzyme N6-(dihydrolipoyl)lysine <=> Enzyme N6-(lipoyl)lysine. Enzyme N6-(dihydrolipoyl)lysine + NAD+ <=> Enzyme N6-(lipoyl)lysine + NADH + H+ (R07618, EC 1.8.1.4). Catalysed by dihydrolipoyl dehydrogenase: lpdA.

Phosphate acetyltransferase-acetate kinase pathway, acetyl-CoA => acetate (module M00579, complete in this genome):
1) Acetyl-CoA <=> Acetyl phosphate. Acetyl-CoA + Orthophosphate <=> CoA + Acetyl phosphate (R00230, EC 2.3.1.8). Catalysed by phosphate acetyltransferase: FGM00_10115.
2) Acetyl phosphate <=> Acetate. ATP + Acetate <=> ADP + Acetyl phosphate (R00315, EC 2.7.2.1). Catalysed by acetate kinase: FGM00_10120.

CAM (Crassulacean acid metabolism), dark (module M00168, complete in this genome):
1) Phosphoenolpyruvate + CO2 => Oxaloacetate. Orthophosphate + Oxaloacetate <=> H2O + Phosphoenolpyruvate + CO2 (R00345, EC 4.1.1.31). Catalysed by phosphoenolpyruvate carboxylase: FGM00_03375.
2) Oxaloacetate <=> (S)-Malate. (S)-Malate + NAD+ <=> Oxaloacetate + NADH + H+ (R00342, EC 1.1.1.37). Catalysed by malate dehydrogenase: mdh (FGM00_12635).

Further reactions:
(S)-Malate <=> Pyruvate + CO2. (S)-Malate + NADP+ <=> Pyruvate + CO2 + NADPH + H+ (R00216, EC 1.1.1.40). Catalysed by malate dehydrogenase (oxaloacetate-decarboxylating)(NADP+): FGM00_14195.
Phosphoenolpyruvate => Pyruvate. ATP + Pyruvate <=> ADP + Phosphoenolpyruvate (R00200, EC 2.7.1.40). Catalysed by pyruvate kinase: pyk (FGM00_18745).
Acetate <=> Acetyl adenylate. ATP + Acetate <=> Diphosphate + Acetyl adenylate (R00316, EC 6.2.1.1). Catalysed by acetyl-CoA synthetase: acs (FGM00_05695).
Acetyl adenylate <=> Acetyl-CoA. Acetyl adenylate + CoA <=> AMP + Acetyl-CoA (R00236, EC 6.2.1.1). Catalysed by acetyl-CoA synthetase: acs.
Acetyl-CoA => Acetoacetyl-CoA. 2 Acetyl-CoA <=> CoA + Acetoacetyl-CoA (R00238, EC 2.3.1.9). Catalysed by acetyl-CoA C-acetyltransferase: FGM00_04565.
Pyruvate => Oxaloacetate. ATP + Pyruvate + HCO3- <=> ADP + Orthophosphate + Oxaloacetate (R00344, EC 6.4.1.1). Catalysed by pyruvate carboxylase: FGM00_03365; pyruvate carboxylase subunit A: accC (FGM00_00625).
Acetyl-CoA => Malonyl-CoA. ATP + Acetyl-CoA + HCO3- <=> ADP + Orthophosphate + Malonyl-CoA (R00742, EC 6.4.1.2). Catalysed by acetyl-CoA carboxylase, biotin carboxylase subunit: accC (FGM00_18490); acetyl-CoA carboxylase carboxyl transferase subunit alpha: FGM00_10775; acetyl-CoA carboxylase carboxyl transferase subunit beta: accD (FGM00_02735); acetyl-CoA carboxylase biotin carboxyl carrier protein: accB (FGM00_18485).
Acetyl-CoA => alpha-Isopropylmalate. alpha-Isopropylmalate + CoA <=> Acetyl-CoA + 3-Methyl-2-oxobutanoic acid + H2O (R01213, EC 2.3.3.13). Catalysed by 2-isopropylmalate synthase: FGM00_08845.
Oxaloacetate <=> Phosphoenolpyruvate. ATP + Oxaloacetate <=> ADP + Phosphoenolpyruvate + CO2 (R00341, EC 4.1.1.49). Catalysed by phosphoenolpyruvate carboxykinase (ATP): pckA (FGM00_00055).
Phosphoenolpyruvate => Pyruvate. Nucleoside triphosphate + Pyruvate <=> NDP + Phosphoenolpyruvate (R02320, EC 2.7.1.40). Catalysed by pyruvate kinase: pyk.
(S)-Malate <=> Fumarate. (S)-Malate <=> Fumarate + H2O (R01082, EC 4.2.1.2). Catalysed by fumarate hydratase, class II: fumC (FGM00_08610).
Ethanol <=> Acetaldehyde. Ethanol + NADP+ <=> Acetaldehyde + NADPH + H+ (R00746, EC 1.1.1.2). Catalysed by alcohol dehydrogenase (NADP+): FGM00_10165.
Methylglyoxal <=> (S)-Lactaldehyde. (S)-Lactaldehyde + NADP+ <=> Methylglyoxal + NADPH + H+ (R02260, EC 1.1.1.283). Catalysed by methylglyoxal/glyoxal reductase: FGM00_17445.
(R)-S-Lactoylglutathione <=> Methylglyoxal. (R)-S-Lactoylglutathione <=> Glutathione + Methylglyoxal (R02530, EC 4.4.1.5). Catalysed by lactoylglutathione lyase: FGM00_18600.

Other genes on the map:
FGM00_05470: alpha-hydroxy-acid oxidizing protein [K29125; EC 1.1.5.15]

Modules complete in this genome:
Phosphate acetyltransferase-acetate kinase pathway, acetyl-CoA => acetate (M00579)
CAM (Crassulacean acid metabolism), dark (M00168)
Pyruvate oxidation, pyruvate => acetyl-CoA (M00307)
